Fatty Acid Metabolism in Thermocrispum agreste DSM 44070
Subsystem of EMBL GEMs Thermocrispum agreste DSM 44070, a genome-scale metabolic model of Thermocrispum agreste DSM 44070. It holds 8 reactions and 5 genes.
The model file names no subsystems; reactions are grouped by the subsystem or pathway that their identifiers have in BiGG, VMH, KEGG or MetaCyc, so a group may be only a fragment of its pathway.

1. FAO10
   ATP + 9 CoA + 7 FAD + 8 H2O + 8 NAD+ + Octadecenoate (n-C18:1) → 9 Acetyl-CoA + AMP + 7 FADH2 + 8 H+ + 8 NADH + Diphosphate  (cytosol)
   Genes: WP_028846684.1 and WP_028846769.1 and WP_028846770.1 and WP_028847914.1

2. FAO11
   ATP + 8 CoA + 6 FAD + 7 H2O + Hexadecenoate (n-C16:1) + 7 NAD+ → 8 Acetyl-CoA + AMP + 6 FADH2 + 7 H+ + 7 NADH + Diphosphate  (cytosol)
   Genes: WP_028846684.1 and WP_028846769.1 and WP_028846770.1 and WP_028847914.1

3. Fatty acid oxidation (n-C16:0)
   ATP + 8 CoA + 7 FAD + 7 H2O + Hexadecanoate (n-C16:0) + 7 NAD+ → 8 Acetyl-CoA + AMP + 7 FADH2 + 7 H+ + 7 NADH + Diphosphate  (cytosol)
   Genes: WP_028846684.1 and WP_028846769.1 and WP_028846770.1 and WP_028847914.1

4. Fatty acid oxidation (octadecanoate)
   ATP + 9 CoA + 8 FAD + 8 H2O + 8 NAD+ + Octadecanoate (n-C18:0) → 9 Acetyl-CoA + AMP + 8 FADH2 + 8 H+ + 8 NADH + Diphosphate  (cytosol)
   Genes: WP_028846684.1 and WP_028846769.1 and WP_028846770.1 and WP_028847914.1

5. Fatty acid synthase  n C120, EC 2.3.1.85
   Decanoate (n-C10:0) + 3 H+ + Malonyl-CoA + 2 NADPH → CO2 + CoA + Dodecanoate (n-C12:0) + H2O + 2 NADP+  (cytosol)

6. Fatty acid synthase  n C140, EC 2.3.1.85
   Dodecanoate (n-C12:0) + 3 H+ + Malonyl-CoA + 2 NADPH → CO2 + CoA + H2O + 2 NADP+ + Tetradecanoate (n-C14:0)  (cytosol)
   Genes: WP_028848052.1

7. Fatty acid oxidation (tetradecanoate)
   ATP + 7 CoA + 6 FAD + 6 H2O + 6 NAD+ + Tetradecanoate (n-C14:0) → 7 Acetyl-CoA + AMP + 6 FADH2 + 6 H+ + 6 NADH + Diphosphate  (cytosol)
   Genes: WP_028846684.1 and WP_028846769.1 and WP_028846770.1 and WP_028847914.1

8. FAS200
   3 H+ + Malonyl-CoA + 2 NADPH + Octadecanoate (n-C18:0) → CO2 + CoA + H2O + 2 NADP+ + Arachidic acid  (cytosol)

Genes: WP_028846684.1, WP_028846769.1, WP_028846770.1, WP_028847914.1, WP_028848052.1